Organism: Canis familiaris

Inferred computationally, by protein orthology, from the curated human pathway; names of forms and residue numbers follow that pathway's proteins.

Steps in order:

Step 1: Recruitment of POLB to the AP site
Inputs: POLB + APEX1:SSB(AP->5'-dRP)-dsDNA
Outputs: POLB:APEX1:SSB(AP->5'-dRP)-dsDNA
Compartment: nucleoplasm
Where:
  APEX1:SSB(AP->5'-dRP)-dsDNA = complex of APEX1, Ghost homologue of SSB(AP->5'-dRP)-dsDNA
  POLB:APEX1:SSB(AP->5'-dRP)-dsDNA = complex of POLB, APEX1:SSB(AP->5'-dRP)-dsDNA
Evidence (PubMed): 9207062
Follows, from another pathway: APEX1 mediates endonucleolytic cleavage at the 5' side of the AP site
Next: step 2

Step 2: Excision of the abasic sugar phosphate (5'dRP) residue at the single strand break
Inputs: POLB:APEX1:SSB(AP->5'-dRP)-dsDNA
Outputs: SUGP + POLB:SSB-gap-dsDNA + APEX1
Compartment: nucleoplasm
Catalyst: POLB:APEX1:SSB(AP->5'-dRP)-dsDNA, DNA-(apurinic or apyrimidinic site) endonuclease activity (active unit: POLB) (EC 4.2.99.18)
Where:
  SUGP = phospho sugar
  POLB:SSB-gap-dsDNA = complex of POLB, Ghost homologue of SSB-gap-dsDNA
Evidence (PubMed): 9207062
Leads on, in another pathway, to: Recruitment of LIG3:XRCC1 complex to the site of repair by POLB

Participating genes (2): APEX1, POLB

Name of the pathway: Abasic sugar-phosphate removal via the single-nucleotide replacement pathway
Reactome R-CFA-73930; GO: base-excision repair (GO:0006284)

Part of: Resolution of AP sites via the single-nucleotide replacement pathway

Evidence (PubMed): 10583946